Nitrate reduction (assimilation) in Listeria booriae

Class: Nitrogen metabolism. Proteins placed by automatic annotation (unreviewed entries).

Other members. Genes: EP57_05950 (A0A099WDF2)
